Organism: Cohaesibacter marisflavi. Proteins placed by automatic annotation (unreviewed entries).

Sub-pathway: 1-deoxy-D-xylulose 5-phosphate from D-glyceraldehyde 3-phosphate and pyruvate
Step 1 of 1: 1-deoxy-D-xylulose-5-phosphate synthase (EC 2.2.1.7). Genes: dxs (SAMN04488056_10387, A0A1I5EA06)
  D-glyceraldehyde 3-phosphate + pyruvate + H(+) = 1-deoxy-D-xylulose 5-phosphate + CO2 [RHEA:12605]

Pathway: 1-deoxy-D-xylulose 5-phosphate biosynthesis (metabolic intermediate biosynthesis) in Cohaesibacter marisflavi.
